L-phenylalanine degradation in Shimia gijangensis

Class: Amino-acid degradation. Proteins placed by automatic annotation (unreviewed entries).

Other members. Genes: SAMN05444000_11059 (A0A1M6KC22)
